Organism: Pseudaquabacterium pictum. Proteins placed by automatic annotation (unreviewed entries).

Sub-pathway: L-histidine from 5-phospho-alpha-D-ribose 1-diphosphate
Step 1 of 9: ATP phosphoribosyltransferase (EC 2.4.2.17). Genes: hisG (AQPW35_32410, A0A480ATG4)
  1-(5-phospho-beta-D-ribosyl)-ATP + diphosphate = 5-phospho-alpha-D-ribose 1-diphosphate + ATP [RHEA:18473]
Step 2 of 9: phosphoribosyl-ATP diphosphatase (EC 3.6.1.31). Genes: hisE (AQPW35_14180, A0A480APQ2)
  1-(5-phospho-beta-D-ribosyl)-ATP + H2O = 1-(5-phospho-beta-D-ribosyl)-5'-AMP + diphosphate + H(+) [RHEA:22828]
Step 3 of 9: phosphoribosyl-AMP cyclohydrolase (EC 3.5.4.19); phosphoribosyl-ATP diphosphatase (EC 3.6.1.31). Genes: hisI (AQPW35_14170, A0A480AMV5)
  1-(5-phospho-beta-D-ribosyl)-5'-AMP + H2O = 1-(5-phospho-beta-D-ribosyl)-5-[(5-phospho-beta-D-ribosylamino)methylideneamino]imidazole-4-carboxamide [RHEA:20049]
  1-(5-phospho-beta-D-ribosyl)-ATP + H2O = 1-(5-phospho-beta-D-ribosyl)-5'-AMP + diphosphate + H(+) [RHEA:22828]
Step 4 of 9: 1-(5-phosphoribosyl)-5-[(5-phosphoribosylamino)methylideneamino]imidazole-4-carboxamide isomerase (EC 5.3.1.16). Genes: hisA (AQPW35_32340, A0A480ARU2)
  1-(5-phospho-beta-D-ribosyl)-5-[(5-phospho-beta-D-ribosylamino)methylideneamino]imidazole-4-carboxamide = 5-[(5-phospho-1-deoxy-D-ribulos-1-ylimino)methylamino]-1-(5-phospho-beta-D-ribosyl)imidazole-4-carboxamide [RHEA:15469]
Step 5 of 9: imidazole glycerol-phosphate synthase (EC 4.3.2.10). Genes: hisF_1 (AQPW35_32320, A0A480ARV7), hisF_2 (AQPW35_50070, A0A480AYC7)
  5-[(5-phospho-1-deoxy-D-ribulos-1-ylimino)methylamino]-1-(5-phospho-beta-D-ribosyl)imidazole-4-carboxamide + L-glutamine = D-erythro-1-(imidazol-4-yl)glycerol 3-phosphate + 5-amino-1-(5-phospho-beta-D-ribosyl)imidazole-4-carboxamide + L-glutamate + H(+) [RHEA:24793]
Step 5 of 9: imidazole glycerol-phosphate synthase (EC 4.3.2.10); glutaminase (EC 3.5.1.2). Genes: hisH_1 (AQPW35_32350, A0A480ARF8), hisH_2 (AQPW35_50060, A0A480B215)
  5-[(5-phospho-1-deoxy-D-ribulos-1-ylimino)methylamino]-1-(5-phospho-beta-D-ribosyl)imidazole-4-carboxamide + L-glutamine = D-erythro-1-(imidazol-4-yl)glycerol 3-phosphate + 5-amino-1-(5-phospho-beta-D-ribosyl)imidazole-4-carboxamide + L-glutamate + H(+) [RHEA:24793]
  L-glutamine + H2O = L-glutamate + NH4(+) [RHEA:15889]
Step 6 of 9: imidazoleglycerol-phosphate dehydratase (EC 4.2.1.19). Genes: hisB (AQPW35_32360, A0A480AWI7)
  D-erythro-1-(imidazol-4-yl)glycerol 3-phosphate = 3-(imidazol-4-yl)-2-oxopropyl phosphate + H2O [RHEA:11040]
Step 7 of 9: histidinol-phosphate transaminase (EC 2.6.1.9). Genes: hisC1 (AQPW35_32370, A0A480AT65)
  L-histidinol phosphate + 2-oxoglutarate = 3-(imidazol-4-yl)-2-oxopropyl phosphate + L-glutamate [RHEA:23744]
Step 9 of 9: histidinol dehydrogenase (EC 1.1.1.23). Genes: hisD (AQPW35_32400, A0A480AR84)
  L-histidinol + 2 NAD(+) + H2O = L-histidine + 2 NADH + 3 H(+) [RHEA:20641]

Not placed at a step:
Other members. Genes: hisZ (AQPW35_13890, A0A480AU89)

Pathway: L-histidine biosynthesis (amino-acid biosynthesis) in Pseudaquabacterium pictum.
